Pathway: Valine, leucine and isoleucine biosynthesis - Seriola lalandi dorsalis (Yellowtail amberjack)
KEGG pathway slal00290
Organism: Seriola lalandi dorsalis (Yellowtail amberjack) (Eukaryotes > Animals > Fishes > other Teleostei)
Genes are placed on KEGG's reference pathway by orthology. The organism may not use every step.
Class: Metabolism > Amino acid metabolism

Reactions
- 3-Methyl-2-oxobutanoic acid => L-Valine. L-Valine + 2-Oxoglutarate <=> 3-Methyl-2-oxobutanoic acid + L-Glutamate (R01214, EC 2.6.1.42). Catalysed by branched-chain amino acid aminotransferase: bcat2 (111660516), 111663219, bcat1 (111667318).
- (S)-3-Methyl-2-oxopentanoic acid => L-Isoleucine. L-Isoleucine + 2-Oxoglutarate <=> (S)-3-Methyl-2-oxopentanoic acid + L-Glutamate (R02199, EC 2.6.1.42). Catalysed by branched-chain amino acid aminotransferase: bcat2, 111663219, bcat1.
- L-Threonine => 2-Oxobutanoate. L-Threonine <=> 2-Oxobutanoate + Ammonia (R00996, EC 4.3.1.19). Catalysed by threonine dehydratase: 111669526, 111653727; L-serine/L-threonine ammonia-lyase: sdsl (111668106), sds (111644930).
- L-Leucine <=> 4-Methyl-2-oxopentanoate. L-Leucine + 2-Oxoglutarate <=> 4-Methyl-2-oxopentanoate + L-Glutamate (R01090, EC 2.6.1.42). Catalysed by branched-chain amino acid aminotransferase: bcat2, 111663219, bcat1.

Compounds on the reference map, across all species
Pyruvate; Acetyl-CoA; 2-Oxobutanoate; L-Leucine; 3-Methyl-2-oxobutanoic acid; L-Valine; L-Threonine; 4-Methyl-2-oxopentanoate; L-Isoleucine; (S)-3-Methyl-2-oxopentanoic acid; 2-Methylmaleate; alpha-Isopropylmalate; (R)-2-Methylmalate; 2-Isopropylmaleate; 3-Hydroxy-3-methyl-2-oxobutanoic acid; (2S)-2-Isopropyl-3-oxosuccinate; (R)-2,3-Dihydroxy-3-methylbutanoate; (2R,3S)-3-Isopropylmalate; (S)-2-Aceto-2-hydroxybutanoate; (R)-2,3-Dihydroxy-3-methylpentanoate; (S)-2-Acetolactate; D-erythro-3-Methylmalate; (R)-3-Hydroxy-3-methyl-2-oxopentanoate

Related pathways
- Glycine, serine and threonine metabolism; Valine, leucine and isoleucine degradation; Pyruvate metabolism
